One subsystem of AGORA2 Ruminococcus bromii ERR1022486, a genome-scale metabolic model of Ruminococcus bromii ERR1022486, version 2.01: 12 reactions and 14 genes.

1. S-adenosylhomocysteine nucleosidase reversible, EC 3.2.2.9
   S-Adenosyl-L-homocysteine + H2O <=> Adenine + S-Ribosyl-L-homocysteine  (cytosol)
   Genes: (ERR1022486.contigs.RAST.CDS.1439 or ERR1022486.contigs.RAST.CDS.1230) and (ERR1022486.contigs.RAST.CDS.1230 or ERR1022486.contigs.RAST.CDS.1439)

2. S-ribosylhomocysteine cleavage enzyme, EC 4.4.1.21
   S-Ribosyl-L-homocysteine => 4,5-dihydroxy-2,3-pentanedione + L-homocysteine  (cytosol)
   Genes: ERR1022486.contigs.RAST.CDS.228

3. O-Acetyl-L-homoserine acetate-lyase, EC 2.5.1.49
   O-Acetyl-L-homoserine + Reduced thioredoxin + thiosulfate(2-) <=> Acetate + H+ + L-homocysteine + Sulfite + Oxidized thioredoxin  (cytosol)
   Genes: ERR1022486.contigs.RAST.CDS.121 or ERR1022486.contigs.RAST.CDS.1775 or ERR1022486.contigs.RAST.CDS.1348

4. cysteine synthase (Thiosulfate), EC 2.5.1.47
   O-Acetyl-L-serine + Reduced thioredoxin + thiosulfate(2-) <=> Acetate + L-cysteine + H+ + Sulfite + Oxidized thioredoxin  (cytosol)
   Genes: ERR1022486.contigs.RAST.CDS.1349

5. L-cysteine, EC 4.2.1.22, 4.4.1.1
   Hydrogen sulfide + L-serine <=> L-cysteine + H2O  (cytosol)

6. 5-MethyltetrahydrofolateL-homocysteine S-methyltransferase, EC 2.1.1.13
   5-Methyltetrahydrofolate + L-homocysteine <=> H+ + L-methionine + 5,6,7,8-Tetrahydrofolate  (cytosol)
   Genes: ERR1022486.contigs.RAST.CDS.1048 or ERR1022486.contigs.RAST.CDS.1049

7. Methionine Adenosyltransferase, EC 2.5.1.6
   ATP + H2O + L-methionine => S-Adenosyl-L-methionine + phosphate + Diphosphate  (cytosol)
   Genes: ERR1022486.contigs.RAST.CDS.1324

8. O-acetylhomoserine (thiol)-lyase, EC 2.5.1.49
   O-Acetyl-L-homoserine + Hydrogen sulfide => Acetate + H+ + L-homocysteine  (cytosol)
   Genes: ERR1022486.contigs.RAST.CDS.1348 or ERR1022486.contigs.RAST.CDS.121 or ERR1022486.contigs.RAST.CDS.1775

9. homoserine O-succinyltransferase, EC 2.3.1.46
   L-homoserine + Succinyl-CoA => CoA + O-Succinyl-L-homoserine  (cytosol)
   Genes: ERR1022486.contigs.RAST.CDS.735

10. O-succinylhomoserine lyase (H2S), irreversible, EC 4.2.99.9
   Hydrogen sulfide + O-Succinyl-L-homoserine => H+ + L-homocysteine + Succinate  (cytosol)
   Genes: ERR1022486.contigs.RAST.CDS.121 or ERR1022486.contigs.RAST.CDS.1775 or ERR1022486.contigs.RAST.CDS.1348

11. Serine acetyltransferase (EC 2.3.1.30)
   Acetyl-CoA + L-serine => O-Acetyl-L-serine + CoA  (cytosol)
   Genes: ERR1022486.contigs.RAST.CDS.236 or ERR1022486.contigs.RAST.CDS.1296 or ERR1022486.contigs.RAST.CDS.1277

12. cysteine synthase, EC 2.5.1.47
   O-Acetyl-L-serine + Hydrogen sulfide => Acetate + L-cysteine + H+  (cytosol)
   Genes: ERR1022486.contigs.RAST.CDS.1349

Subsystem: Methionine and cysteine metabolism